# Aminoacyl-tRNA biosynthesis - Methanococcoides mangrovi FTZ1
KEGG pathway mmap00970
Organism: Methanococcoides mangrovi FTZ1
The steps and any description are KEGG's general ones. This genome's genes are matched to them by orthology.
Only part of this genome's gene assignments is listed here.
Class: Genetic Information Processing > Translation

## Reactions
L-Asparaginyl-tRNA(Asn) => L-Aspartyl-tRNA(Asn). L-Asparaginyl-tRNA(Asn) + L-Glutamate + Orthophosphate + ADP <=> L-Aspartyl-tRNA(Asn) + L-Glutamine + ATP + H2O (R04212, EC 6.3.5.6). Catalysed by aspartyl-tRNA(Asn)/glutamyl-tRNA(Gln) amidotransferase subunit B: gatB (ACR3I3_03330).
Glutaminyl-tRNA => L-Glutamyl-tRNA(Gln). Glutaminyl-tRNA + L-Glutamate + Orthophosphate + ADP <=> L-Glutamyl-tRNA(Gln) + L-Glutamine + ATP + H2O (R03905, EC 6.3.5.7). Catalysed by aspartyl-tRNA(Asn)/glutamyl-tRNA(Gln) amidotransferase subunit B: gatB; glutamyl-tRNA(Gln) amidotransferase subunit E: gatE (ACR3I3_07465).
L-Lysine => L-Lysyl-tRNA. ATP + L-Lysine + tRNA(Lys) <=> AMP + Diphosphate + L-Lysyl-tRNA (R03658, EC 6.1.1.6). Catalysed by lysyl-tRNA synthetase, class I: lysS (ACR3I3_02530).
